# Protein biosynthesis > ribosome biogenesis > large ribosomal subunit (LSU) > LSU proteome > component RPL10

Organism: Utricularia gibba
Source: MapMan bin assignment (PLAZA 5.0)

Genes assigned to this bin (2):
- unitig_0.g2149
- unitig_747.g21440

Identifier: 17.1.2.1.9
Parent bin: Protein biosynthesis > ribosome biogenesis > large ribosomal subunit (LSU) > LSU proteome
